MapMan bin: Photosynthesis > photophosphorylation > photosystem II > assembly
Species: Chara braunii
Database: MapMan bin assignment (PLAZA 5.0)
Identifier: 1.1.1.3
Parent bin: Photosynthesis > photophosphorylation > photosystem II
Child terms with annotated genes: Photosynthesis > photophosphorylation > photosystem II > assembly > assembly factor (LPA1) (1); Photosynthesis > photophosphorylation > photosystem II > assembly > assembly factor (Psb29) (1); Photosynthesis > photophosphorylation > photosystem II > assembly > assembly factor (Psb32) (1); Photosynthesis > photophosphorylation > photosystem II > assembly > assembly factor (PAM68) (1); Photosynthesis > photophosphorylation > photosystem II > assembly > assembly factor (RBD1) (1); Photosynthesis > photophosphorylation > photosystem II > assembly > chaperone-like assembly factor (SCO2/CYO1) (1); Photosynthesis > photophosphorylation > photosystem II > assembly > assembly factor (TerC) (1); Photosynthesis > photophosphorylation > photosystem II > assembly > assembly factor (LTO1) (1); Photosynthesis > photophosphorylation > photosystem II > assembly > psbA-translation activator (HCF173) (1); Photosynthesis > photophosphorylation > photosystem II > assembly > thioredoxin (TRX-M) (1); Photosynthesis > photophosphorylation > photosystem II > assembly > membrane fusion protein (VIPP) (3); Photosynthesis > photophosphorylation > photosystem II > assembly > thylakoid biogenesis factor (CPSFL1) (1); Photosynthesis > photophosphorylation > photosystem II > assembly > protein-folding catalyst (FKBP20-2) (1); Photosynthesis > photophosphorylation > photosystem II > assembly > assembly factor (LPA3) (2); Photosynthesis > photophosphorylation > photosystem II > assembly > assembly factor (HCF106) (1); Photosynthesis > photophosphorylation > photosystem II > assembly > assembly factor (HCF136) (1); Photosynthesis > photophosphorylation > photosystem II > assembly > HCF244-OHP assembly factor complex (3); Photosynthesis > photophosphorylation > photosystem II > assembly > regulatory protein (Psb27) (1); Photosynthesis > photophosphorylation > photosystem II > assembly > regulatory protein (Psb28) (1)

Photosynthesis > photophosphorylation > photosystem II > assembly > assembly factor (LPA1) (1):
CBR_g45311

Photosynthesis > photophosphorylation > photosystem II > assembly > assembly factor (Psb29) (1):
CBR_g78876

Photosynthesis > photophosphorylation > photosystem II > assembly > assembly factor (Psb32) (1):
CBR_g30711

Photosynthesis > photophosphorylation > photosystem II > assembly > assembly factor (PAM68) (1):
CBR_g8730

Photosynthesis > photophosphorylation > photosystem II > assembly > assembly factor (RBD1) (1):
CBR_g55374

Photosynthesis > photophosphorylation > photosystem II > assembly > chaperone-like assembly factor (SCO2/CYO1) (1):
CBR_g29933

Photosynthesis > photophosphorylation > photosystem II > assembly > assembly factor (TerC) (1):
CBR_g5606

Photosynthesis > photophosphorylation > photosystem II > assembly > assembly factor (LTO1) (1):
CBR_g79494

Photosynthesis > photophosphorylation > photosystem II > assembly > psbA-translation activator (HCF173) (1):
CBR_g46441

Photosynthesis > photophosphorylation > photosystem II > assembly > thioredoxin (TRX-M) (1):
CBR_g7994

Photosynthesis > photophosphorylation > photosystem II > assembly > membrane fusion protein (VIPP) (3):
CBR_g29875, CBR_g79424, CBR_g16972

Photosynthesis > photophosphorylation > photosystem II > assembly > thylakoid biogenesis factor (CPSFL1) (1):
CBR_g39624

Photosynthesis > photophosphorylation > photosystem II > assembly > protein-folding catalyst (FKBP20-2) (1):
CBR_g48120

Photosynthesis > photophosphorylation > photosystem II > assembly > assembly factor (LPA3) (2):
CBR_g50568, CBR_g50572

Photosynthesis > photophosphorylation > photosystem II > assembly > assembly factor (HCF106) (1):
CBR_g49097

Photosynthesis > photophosphorylation > photosystem II > assembly > assembly factor (HCF136) (1):
CBR_g11122

Photosynthesis > photophosphorylation > photosystem II > assembly > HCF244-OHP assembly factor complex (3):
CBR_g32244, CBR_g37527, CBR_g4596

Photosynthesis > photophosphorylation > photosystem II > assembly > regulatory protein (Psb27) (1):
CBR_g50764

Photosynthesis > photophosphorylation > photosystem II > assembly > regulatory protein (Psb28) (1):
CBR_g12742
